Phenylalanine metabolism in Peptacetobacter hominis
Subsystem of 2518162.3 (emmamglass/ProbioticsAndWomensHealth), a genome-scale metabolic model of Peptacetobacter hominis. It holds 10 reactions and 12 genes.
The model file names no subsystems; reactions are grouped by the subsystem or pathway that their identifiers have in BiGG, VMH, KEGG or MetaCyc, so a group may be only a fragment of its pathway.
Identifiers like hfe:HFELIS_01060 are KEGG genes, often of other species, which seem to stand in for this genome's matching genes.

1. N-Benzoylglycine amidohydrolase (rxn01037_c), EC 3.5.1.32
   Hippurate + H2O <=> Glycine + Benzoate  (cytosol)
   Genes: hfe:HFELIS_01060

2. Phenylalanine Transaminase (rxn38254_c), EC 2.6.1.1, 2.6.1.5, 2.6.1.57
   Phenylpyruvate + L-Glutamate <=> L-Phenylalanine + 2-Oxoglutarate  (cytosol)
   Genes: mdv:C5Q96_00430 or phx:KGNDJEFE_01469 or phx:KGNDJEFE_02351 or ova:OBV_00820

3. L-phenylalanine:oxygen oxidoreductase (decarboxylating) (rxn14316_c), EC 1.11.1.21, 1.11.1.7, 1.13.12.9
   O2 + L-Phenylalanine => H2O + CO2 + 2-Phenylacetamide  (cytosol)

4. 2-phenylacetamide amidohydrolase (rxn32389_c), EC 3.5.1.4
   2-Phenylacetamide + H2O + H+ <=> PACT + NH3  (cytosol)
   Genes: vei:Veis_0353 or lagg:B0E33_10030

5. Phenylacetate-Coa Ligase (rxn30045_c), EC 6.2.1.30
   ATP + CoA + PACT => Phenylacetyl-CoA + PPi + AMP + 2 H+  (cytosol)
   Genes: dov:DSCO28_35770 or dba:Dbac_1405

6. Phenylpropanoate:NAD+ delta2-oxidoreductase (rxn01610_c), EC 1.3.1.31
   (E)-Cinnamate + NADH + H+ <=> Phenylpropanoate + NAD  (cytosol)
   Genes: cbei:LF65_02749

7. Acetaldehyde Dehydrogenase (Acetylating) (rxn32711_c), EC 1.2.1.10
   NAD + CoA + Acetaldehyde <=> NADH + Acetyl-CoA + H+  (cytosol)
   Genes: phx:KGNDJEFE_00467

8. Succinyl-CoA:acetyl-CoA C-acyltransferase (rxn00598_c), EC 2.3.1.-, 2.3.1.16, 2.3.1.174
   Acetyl-CoA + Succinyl-CoA <=> 3-Oxoadipyl-CoA + CoA  (cytosol)

9. (S)-3-hydroxyacyl-CoA:NAD+ oxidoreductase (rxn04750_c), EC 1.1.1.157, 1.1.1.35
   (3S)-3-Hydroxyadipyl-CoA + NAD <=> 3-Oxoadipyl-CoA + NADH + H+  (cytosol)

10. Caffeoyl-CoA O-methyltransferase (rxn33688_c), EC 2.1.1.104
   Caffeoyl-CoA + S-Adenosyl-L-methionine <=> Feruloyl-CoA + S-Adenosyl-homocysteine + H+  (cytosol)
   Genes: bce:BC4378

Genes: hfe:HFELIS_01060, mdv:C5Q96_00430, phx:KGNDJEFE_01469, phx:KGNDJEFE_02351, ova:OBV_00820, cbei:LF65_02749, phx:KGNDJEFE_00467, vei:Veis_0353, lagg:B0E33_10030, bce:BC4378, dov:DSCO28_35770, dba:Dbac_1405